A KEGG organism pathway
Organism: Cellulomonas chengniuliangii (Prokaryotes > Bacteria > Actinomycetota > Cellulomonas)
Genes are placed on KEGG's reference pathway by orthology. The organism may not use every step.

Genes:
* NP064_00075: peptidylprolyl isomerase [K03767; EC 5.2.1.8]

Name of this pathway: Viral life cycle - HIV-1 - Cellulomonas chengniuliangii
KEGG pathway cche03250
Class: Genetic Information Processing > Information processing in viruses
